Terpenoid backbone biosynthesis - Turicibacter sanguinis
KEGG pathway tsg00900
Organism: Turicibacter sanguinis (Prokaryotes > Bacteria > other Bacillota > Turicibacter)
The steps and any description are KEGG's general ones. This genome's genes are matched to them by orthology.
Class: Metabolism > Metabolism of terpenoids and polyketides

Terpenoids, also known as isoprenoids, are a large class of natural products consisting of isoprene (C5) units. There are two biosynthetic pathways, the mevalonate pathway and the non-mevalonate pathway or the MEP/DOXP pathway, for the terpenoid building blocks: isopentenyl diphosphate (IPP) and dimethylallyl diphosphate (DMAPP). The action of prenyltransferases then generates higher-order building blocks: geranyl diphosphate (GPP), farsenyl diphosphate (FPP), and geranylgeranyl diphosphate (GGPP), which are the precursors of monoterpenoids (C10), sesquiterpenoids (C15), and diterpenoids (C20), respectively. Condensation of these building blocks gives rise to the precursors of sterols (C30) and carotenoids (C40). The MEP/DOXP pathway is absent in higher animals and fungi, but in green plants the MEP/DOXP and mevalonate pathways co-exist in separate cellular compartments. The MEP/DOXP pathway, operating in the plastids, is responsible for the formation of essential oil monoterpenes and linalyl acetate, some sesquiterpenes, diterpenes, and carotenoids and phytol. The mevalonate pathway, operating in the cytosol, gives rise to triterpenes, sterols, and most sesquiterpenes.

## C5 isoprenoid biosynthesis, non-mevalonate pathway (module M00096, partly present)
Step 1: D-Glyceraldehyde 3-phosphate + Pyruvate <=> 1-Deoxy-D-xylulose 5-phosphate. Pyruvate + D-Glyceraldehyde 3-phosphate <=> 1-Deoxy-D-xylulose 5-phosphate + CO2 (R05636, EC 2.2.1.7). Catalysed by 1-deoxy-D-xylulose-5-phosphate synthase: HLK68_03810, HLK68_11760.
Step 2: 1-Deoxy-D-xylulose 5-phosphate => 2-C-Methyl-D-erythritol 4-phosphate. Reaction R05688. No gene is listed for this step.
Step 3: 2-C-Methyl-D-erythritol 4-phosphate => 4-(Cytidine 5'-diphospho)-2-C-methyl-D-erythritol. 2-C-Methyl-D-erythritol 4-phosphate + CTP <=> 4-(Cytidine 5'-diphospho)-2-C-methyl-D-erythritol + Diphosphate (R05633, EC 2.7.7.60). Catalysed by 2-C-methyl-D-erythritol 4-phosphate cytidylyltransferase: ispD (HLK68_05410).
Step 4: 4-(Cytidine 5'-diphospho)-2-C-methyl-D-erythritol => 2-Phospho-4-(cytidine 5'-diphospho)-2-C-methyl-D-erythritol. 4-(Cytidine 5'-diphospho)-2-C-methyl-D-erythritol + ATP <=> 2-Phospho-4-(cytidine 5'-diphospho)-2-C-methyl-D-erythritol + ADP (R05634, EC 2.7.1.148). Catalysed by 4-diphosphocytidyl-2-C-methyl-D-erythritol kinase: HLK68_04330.
Step 5: 2-Phospho-4-(cytidine 5'-diphospho)-2-C-methyl-D-erythritol => 2-C-Methyl-D-erythritol 2,4-cyclodiphosphate. 2-Phospho-4-(cytidine 5'-diphospho)-2-C-methyl-D-erythritol <=> 2-C-Methyl-D-erythritol 2,4-cyclodiphosphate + CMP (R05637, EC 4.6.1.12). Catalysed by 2-C-methyl-D-erythritol 2,4-cyclodiphosphate synthase: HLK68_05435.
Step 6: 2-C-Methyl-D-erythritol 2,4-cyclodiphosphate => 1-Hydroxy-2-methyl-2-butenyl 4-diphosphate. 2-C-Methyl-D-erythritol 2,4-cyclodiphosphate + 2 Reduced ferredoxin <=> 1-Hydroxy-2-methyl-2-butenyl 4-diphosphate + H2O + 2 Oxidized ferredoxin (R08689, EC 1.17.7.1). Catalysed by (E)-4-hydroxy-3-methylbut-2-enyl-diphosphate synthase: ispG (HLK68_10525). Alternatively: 1-Hydroxy-2-methyl-2-butenyl 4-diphosphate + H2O + Oxidized flavodoxin <=> 2-C-Methyl-D-erythritol 2,4-cyclodiphosphate + Reduced flavodoxin (R10859, EC 1.17.7.3). Catalysed by (E)-4-hydroxy-3-methylbut-2-enyl-diphosphate synthase: ispG.
Step 7: 1-Hydroxy-2-methyl-2-butenyl 4-diphosphate => Isopentenyl diphosphate. 1-Hydroxy-2-methyl-2-butenyl 4-diphosphate + 2 Reduced ferredoxin + 2 H+ <=> Isopentenyl diphosphate + 2 Oxidized ferredoxin + H2O (R05884, EC 1.17.7.4). Catalysed by 4-hydroxy-3-methylbut-2-en-1-yl diphosphate reductase: HLK68_10495.
Step 8: Isopentenyl diphosphate <=> Dimethylallyl diphosphate. Reaction R01123. No gene is listed for this step.

## C10-C20 isoprenoid biosynthesis, bacteria (module M00364, partly present)
Step 1: Dimethylallyl diphosphate + Isopentenyl diphosphate => Geranyl diphosphate. Dimethylallyl diphosphate + Isopentenyl diphosphate <=> Diphosphate + Geranyl diphosphate (R01658, EC 2.5.1.1). Catalysed by geranylgeranyl diphosphate synthase, type II: HLK68_11755.
Step 2: Geranyl diphosphate + Isopentenyl diphosphate => trans,trans-Farnesyl diphosphate. Geranyl diphosphate + Isopentenyl diphosphate <=> Diphosphate + trans,trans-Farnesyl diphosphate (R02003, EC 2.5.1.10). Catalysed by geranylgeranyl diphosphate synthase, type II: HLK68_11755.
Step 3: trans,trans-Farnesyl diphosphate + Isopentenyl diphosphate => Geranylgeranyl diphosphate. trans,trans-Farnesyl diphosphate + Isopentenyl diphosphate <=> Diphosphate + Geranylgeranyl diphosphate (R02061, EC 2.5.1.29). Catalysed by geranylgeranyl diphosphate synthase, type II: HLK68_11755.

## Further reactions
* trans-Anhydromevalonate 5-phosphate => Isopentenyl phosphate. trans-Anhydromevalonate 5-phosphate <=> Isopentenyl phosphate + CO2 (R12895, EC 4.1.1.126). Catalysed by flavin prenyltransferase: HLK68_03590.
* 1-Hydroxy-2-methyl-2-butenyl 4-diphosphate => Dimethylallyl diphosphate. Dimethylallyl diphosphate + 2 Oxidized ferredoxin + H2O <=> 1-Hydroxy-2-methyl-2-butenyl 4-diphosphate + 2 Reduced ferredoxin + 2 H+ (R08210, EC 1.17.7.4). Catalysed by 4-hydroxy-3-methylbut-2-en-1-yl diphosphate reductase: HLK68_10495.
* trans,trans-Farnesyl diphosphate => di-trans,poly-cis-Undecaprenyl diphosphate. trans,trans-Farnesyl diphosphate + 8 Isopentenyl diphosphate <=> di-trans,poly-cis-Undecaprenyl diphosphate + 8 Diphosphate (R06447, EC 2.5.1.31). Catalysed by undecaprenyl diphosphate synthase: HLK68_13715.
